# Phytohormone action > strigolactone > biosynthesis

Organism: Calamus simplicifolius
Source: MapMan bin assignment (PLAZA 5.0)

Phytohormone action > strigolactone > biosynthesis > carotenoid cleavage dioxygenase (CCD7) (1):
CALSI_Maker00002846

Phytohormone action > strigolactone > biosynthesis > carotenoid cleavage dioxygenase (CCD8) (2):
CALSI_Maker00008201, CALSI_Maker00016890

Phytohormone action > strigolactone > biosynthesis > monooxygenase (MAX1) (2):
CALSI_Maker00034146 CALSI_Maker00034159

Identifier: 11.9.1
Parent bin: Phytohormone action > strigolactone
Child terms with annotated genes: Phytohormone action > strigolactone > biosynthesis > carotenoid cleavage dioxygenase (CCD7) (1); Phytohormone action > strigolactone > biosynthesis > carotenoid cleavage dioxygenase (CCD8) (2); Phytohormone action > strigolactone > biosynthesis > monooxygenase (MAX1) (2)
